Riboflavin biosynthesis in Buchnera aphidicola (Schlechtendalia chinensis)

Class: Cofactor biosynthesis. Proteins placed by automatic annotation (unreviewed entries).

Sub-pathway: 2-hydroxy-3-oxobutyl phosphate from D-ribulose 5-phosphate
Step 1 of 1: 3,4-dihydroxy-2-butanone-4-phosphate synthase (EC 4.1.99.12). Genes: ribB (XW81_00275, A0A172WD35)
  D-ribulose 5-phosphate = (2S)-2-hydroxy-3-oxobutyl phosphate + formate + H(+) [RHEA:18457]

Sub-pathway: 5-amino-6-(D-ribitylamino)uracil from GTP
Step 1 of 4: GTP cyclohydrolase II (EC 3.5.4.25). Genes: ribA (XW81_01275, A0A172WDM3)
  GTP + 4 H2O = 2,5-diamino-6-hydroxy-4-(5-phosphoribosylamino)-pyrimidine + formate + 2 phosphate + 3 H(+) [RHEA:23704]
Step 2 of 4: diaminohydroxyphosphoribosylaminopyrimidine deaminase (EC 3.5.4.26); 5-amino-6-(5-phosphoribosylamino)uracil reductase (EC 1.1.1.193). Genes: ribD (XW81_02100, A0A172WDX1)
  2,5-diamino-6-hydroxy-4-(5-phosphoribosylamino)-pyrimidine + H2O + H(+) = 5-amino-6-(5-phospho-D-ribosylamino)uracil + NH4(+) [RHEA:21868]
  5-amino-6-(5-phospho-D-ribitylamino)uracil + NADP(+) = 5-amino-6-(5-phospho-D-ribosylamino)uracil + NADPH + H(+) [RHEA:17845]

Sub-pathway: riboflavin from 2-hydroxy-3-oxobutyl phosphate and 5-amino-6-(D-ribitylamino)uracil
Step 1 of 2: 6,7-dimethyl-8-ribityllumazine synthase (EC 2.5.1.78). Genes: ribH (XW81_02090, A0A172WE03)
  (2S)-2-hydroxy-3-oxobutyl phosphate + 5-amino-6-(D-ribitylamino)uracil = 6,7-dimethyl-8-(1-D-ribityl)lumazine + phosphate + 2 H2O + H(+) [RHEA:26152]
Step 2 of 2: riboflavin synthase (EC 2.5.1.9). Genes: XW81_00535 (A0A172WD78)
  2 6,7-dimethyl-8-(1-D-ribityl)lumazine + H(+) = 5-amino-6-(D-ribitylamino)uracil + riboflavin [RHEA:20772]
